EMBL GEMs Pseudoalteromonas prydzensis DSM 14232: Murein Biosynthesis
Organism: Pseudoalteromonas prydzensis DSM 14232
12 reactions and 6 genes.
The model file names no subsystems; reactions are grouped by the subsystem or pathway that their identifiers have in BiGG, VMH, KEGG or MetaCyc, so a group may be only a fragment of its pathway.

reaction | equation | compartment | EC | gene rule | PMID
MDDCP5pp: Murein D,D-carboxypeptidase (murein5p3p) (periplasm) | H2O + Two linked disacharide pentapeptide and tripeptide murein units (uncrosslinked, middle of chain) => D-Alanine + Two linked disacharide tetrapeptide and tripeptide murein units (uncrosslinked, middle of chain) | periplasm | 3.4.16.4 | WP_064667557.1 | -
MLDCP2Bpp: Murein L,D-carboxypeptidase (murein4p3p) (periplasm) | H2O + Two linked disacharide tetrapeptide and tripeptide murein units (uncrosslinked, middle of chain) => D-Alanine + Two linked disacharide tripeptide murein units (uncrosslinked, middle of chain) | periplasm | 3.4.17.13 | - | -
MPTG: Murein polymerizing transglycosylase | 2 Undecaprenyl-diphospho-N-acetylmuramoyl-(N-acetylglucosamine)-L-ala-D-glu-meso-2,6-diaminopimeloyl-D-ala-D-ala [cytosol] => 2 H+ [cytosol] + 2 Undecaprenyl diphosphate [cytosol] + Two linked disacharide pentapeptide murein units (uncrosslinked, middle of chain) [periplasm] | several | - | WP_064665598.1 or WP_064667379.1 or (WP_064665598.1 and WP_084448067.1) or (WP_064667379.1 and WP_084448067.1) | -
MCTP1App: Murein crosslinking transpeptidase 1A:(A2pm->D-ala) (periplasm) | Two linked disacharide pentapeptide murein units (uncrosslinked, middle of chain) => D-Alanine + Two disacharide linked murein units, pentapeptide crosslinked tetrapeptide (A2pm->D-ala) (middle of chain) | periplasm | - | WP_064665598.1 or WP_064667379.1 or WP_064667529.1 or WP_064667858.1 | -
MDDCP1pp: Murein D,D-carboxypeptidase (murein5px4p) (periplasm) | H2O + Two disacharide linked murein units, pentapeptide crosslinked tetrapeptide (A2pm->D-ala) (middle of chain) => D-Alanine + Two disacharide linked murein units, tetrapeptide corsslinked tetrapeptide (A2pm->D-ala) (middle of chain) | periplasm | 3.4.16.4 | WP_064667557.1 | -
MCTP1Bpp: Murein crosslinking transpeptidase 1B:(A2pm->A2pm) (periplasm) | Two linked disacharide pentapeptide murein units (uncrosslinked, middle of chain) => D-Alanyl-D-alanine + Two disacharide linked murein units, pentapeptide corsslinked tripeptide (A2pm->A2pm) (middle of chain) | periplasm | - | WP_064665598.1 or WP_064667379.1 | -
MDDCP3pp: Murein D,D-carboxypeptidase (murein5p5p) (periplasm) | H2O + Two linked disacharide pentapeptide murein units (uncrosslinked, middle of chain) => D-Alanine + Two linked disacharide pentapeptide and tetrapeptide murein units (uncrosslinked, middle of chain) | periplasm | 3.4.16.4 | WP_064667557.1 | -
MDDCP4pp: Murein D,D-carboxypeptidase (murein5p4p) (periplasm) | H2O + Two linked disacharide pentapeptide and tetrapeptide murein units (uncrosslinked, middle of chain) => D-Alanine + Two linked disacharide tetrapeptide murein units (uncrosslinked, middle of chain) | periplasm | 3.4.16.4 | WP_064667557.1 | -
MLDCP1Bpp: Murein L,D-carboxypeptidase (murein4p4p) (periplasm) | H2O + Two linked disacharide tetrapeptide murein units (uncrosslinked, middle of chain) => D-Alanine + Two linked disacharide tetrapeptide and tripeptide murein units (uncrosslinked, middle of chain) | periplasm | 3.4.17.13 | - | -
MPTG2: Murein polymerizing transglycosylase 2 (three linked units) | Undecaprenyl-diphospho-N-acetylmuramoyl-(N-acetylglucosamine)-L-ala-D-glu-meso-2,6-diaminopimeloyl-D-ala-D-ala [cytosol] + Two linked disacharide pentapeptide murein units (uncrosslinked, middle of chain) [periplasm] => H+ [cytosol] + Undecaprenyl diphosphate [cytosol] + Three linked disacharide pentapeptide murein units (uncrosslinked, middle of chain) [periplasm] | several | - | WP_064665598.1 or WP_064667379.1 or (WP_064665598.1 and WP_084448067.1) or (WP_064667379.1 and WP_084448067.1) | -
MCTP2App: Murein crosslinking transpeptidase 1A:(A2pm->D-ala) (periplasm) | Three linked disacharide pentapeptide murein units (uncrosslinked, middle of chain) => 2 D-Alanine + Three disacharide linked murein units (pentapeptide crosslinked tetrapeptide (A2pm->D-ala) tetrapeptide corsslinked tetrapeptide (A2pm->D-ala)) (middle of chain) | periplasm | - | WP_064665598.1 or WP_064667379.1 or WP_064667529.1 or WP_064667858.1 | -
MDDCP2pp: Murein D,D-carboxypeptidase (murein5px4px4p) (periplasm) | H2O + Three disacharide linked murein units (pentapeptide crosslinked tetrapeptide (A2pm->D-ala) tetrapeptide corsslinked tetrapeptide (A2pm->D-ala)) (middle of chain) => D-Alanine + Three disacharide linked murein units (tetrapeptide crosslinked tetrapeptide (A2pm->D-ala) & tetrapeptide corsslinked tetrapeptide (A2pm->D-ala)) (middle of chain) | periplasm | 3.4.16.4 | WP_064667557.1 | -

Genes: WP_064665598.1, WP_064667379.1, WP_064667529.1, WP_064667858.1, WP_064667557.1, WP_084448067.1